Gut microbiome atlas model msp_1051: Fatty acid biosynthesis
Organism: unclassified Gordonibacter (metagenomic species pangenome msp_1051)
26 reactions.
The model file names no subsystems; reactions are grouped by the subsystem or pathway that their identifiers have in BiGG, VMH, KEGG or MetaCyc, so a group may be only a fragment of its pathway.

- ATP + Acetyl-CoA + H2CO3 ⇌ ADP + Phosphate + H+ + Malonyl-CoA in the cytosol. Acetyl-CoA:carbon-dioxide ligase (ADP-forming) (EC 6.4.1.2), no gene assigned.
- Malonyl-CoA + ACP ⇌ CoA + Malonyl-acyl-carrierprotein- in the cytosol. malonyl-ACP:[acyl-carrier-protein] transferase (EC 2.3.1.0, 2.3.1.39, 2.3.1.85, 2.3.1.86), no gene assigned.
- H+ + Octanoyl-ACP + Malonyl-acyl-carrierprotein- → CO2 + 3-oxodecanoyl-acp + ACP in the cytosol. Octanoyl-[acyl-carrier protein]:malonyl-[acyl-carrier-protein] (EC 2.3.1.41, 2.3.1.85, 2.3.1.86, 2.3.1.179, 2.3.1.180), no gene assigned.
- NADPH + H+ + 3-oxodecanoyl-acp → NADP + (R)-3-Hydroxydecanoyl-[acyl-carrier protein] in the cytosol. (3R)-3-Hydroxydecanoyl-[acyl-carrier-protein]:NADP+ oxidoreductase (EC 1.1.1.100, 2.3.1.85, 2.3.1.86), no gene assigned.
- (R)-3-Hydroxydecanoyl-[acyl-carrier protein] ⇌ H2O + (2E)-Decenoyl-[acp] in the cytosol. (3R)-3-Hydroxybutanoyl-[acyl-carrier-protein] hydro-lyase (EC 2.3.1.85, 2.3.1.86, 4.2.1.58, 4.2.1.60, 4.2.1.61), no gene assigned.
- H+ + Myristoyl-ACP + Malonyl-acyl-carrierprotein- → CO2 + 3-oxohexadecanoyl-acp + ACP in the cytosol. Tetradecanoyl-[acyl-carrier protein]:malonyl-[acyl-carrier-protein] (EC 2.3.1.41, 2.3.1.85, 2.3.1.86, 2.3.1.179, 2.3.1.180), no gene assigned.
- NADPH + H+ + 3-oxohexadecanoyl-acp → NADP + R-3-hydroxypalmitoyl-acyl-carrierprotein- in the cytosol. (3R)-3-Hydroxypalmitoyl-[acyl-carrier-protein]:NADP+ oxidoreductase (EC 1.1.1.100, 2.3.1.85, 2.3.1.86), no gene assigned.
- R-3-hydroxypalmitoyl-acyl-carrierprotein- ⇌ H2O + (2E)-Hexadecenoyl-[acp] in the cytosol. (3R)-3-Hydroxypalmitoyl-[acyl-carrier-protein] hydro-lyase (EC 2.3.1.85, 2.3.1.86, 4.2.1.61), no gene assigned.
- H+ + Dodecanoyl-ACP + Malonyl-acyl-carrierprotein- → CO2 + 3-oxotetradecanoyl-acp + ACP in the cytosol. dodecanoyl-[acyl-carrier-protein]:malonyl-[acyl-carrier-protein] (EC 2.3.1.41, 2.3.1.85, 2.3.1.86, 2.3.1.179, 2.3.1.180), no gene assigned.
- NADPH + H+ + 3-oxotetradecanoyl-acp → NADP + HMA in the cytosol. (3R)-3-Hydroxytetradecanoyl-[acyl-carrier-protein]:NADP+ (EC 1.1.1.100, 2.3.1.85, 2.3.1.86), no gene assigned.
- HMA ⇌ H2O + (2E)-Tetradecenoyl-[acp] in the cytosol. (3R)-3-Hydroxypalmitoyl-[acyl-carrier-protein] hydro-lyase (EC 2.3.1.85, 2.3.1.86, 4.2.1.61), no gene assigned.
- H+ + Butyryl-ACP + Malonyl-acyl-carrierprotein- → CO2 + 3-Oxohexanoyl-[acp] + ACP in the cytosol. butyryl-[acyl-carrier protein]:malonyl-[acyl-carrier-protein] (EC 2.3.1.41, 2.3.1.85, 2.3.1.86, 2.3.1.179, 2.3.1.180), no gene assigned.
- NADPH + H+ + 3-Oxohexanoyl-[acp] → NADP + D-3-Hydroxyhexanoyl-[acp] in the cytosol. (3R)-3-Hydroxyhexanoyl-[acyl-carrier-protein]:NADP+ oxidoreductase (EC 1.1.1.100, 2.3.1.85, 2.3.1.86), no gene assigned.
- D-3-Hydroxyhexanoyl-[acp] ⇌ H2O + (2E)-Hexenoyl-[acp] in the cytosol. (3R)-3-Hydroxybutanoyl-[acyl-carrier-protein] hydro-lyase (EC 2.3.1.85, 2.3.1.86, 4.2.1.58), no gene assigned.
- H+ + Malonyl-acyl-carrierprotein- + Acetyl-ACP → CO2 + Acetoacetyl-ACP + ACP in the cytosol. Acyl-[acyl-carrier-protein]:malonyl-[acyl-carrier-protein] (EC 2.3.1.41, 2.3.1.85, 2.3.1.86, 2.3.1.179, 2.3.1.180), no gene assigned.
- NADP + (R)-3-Hydroxybutanoyl-[acyl-carrier protein] ⇌ NADPH + H+ + Acetoacetyl-ACP in the cytosol. (3R)-3-Hydroxybutanoyl-[acyl-carrier protein]:NADP+ oxidoreductase (EC 1.1.1.100, 2.3.1.85, 2.3.1.86), no gene assigned.
- H+ + Decanoyl-ACP + Malonyl-acyl-carrierprotein- → CO2 + 3-oxododecanoyl-acp + ACP in the cytosol. Decanoyl-[acyl-carrier protein]:malonyl-[acyl-carrier-protein] (EC 2.3.1.41, 2.3.1.85, 2.3.1.86, 2.3.1.179, 2.3.1.180), no gene assigned.
- NADPH + H+ + 3-oxododecanoyl-acp → NADP + D-3-Hydroxydodecanoyl-[acp] in the cytosol. (3R)-3-Hydroxydodecanoyl-[acyl-carrier-protein]:NADP+ oxidoreductase (EC 1.1.1.100, 2.3.1.85, 2.3.1.86), no gene assigned.
- D-3-Hydroxydodecanoyl-[acp] ⇌ H2O + (2E)-Dodecenoyl-[acp] in the cytosol. (3R)-3-Hydroxybutanoyl-[acyl-carrier-protein] hydro-lyase (EC 2.3.1.85, 2.3.1.86, 4.2.1.58, 4.2.1.60, 4.2.1.61), no gene assigned.
- H+ + Hexanoyl-ACP + Malonyl-acyl-carrierprotein- → CO2 + 3-oxooctanoyl-acp + ACP in the cytosol. hexanoyl-[acyl-carrier protein]:malonyl-[acyl-carrier-protein] (EC 2.3.1.41, 2.3.1.85, 2.3.1.86, 2.3.1.179, 2.3.1.180), no gene assigned.
- NADPH + H+ + 3-oxooctanoyl-acp → NADP + (R)-3-Hydroxyoctanoyl-[acyl-carrier protein] in the cytosol. (3R)-3-Hydroxyoctanoyl-[acyl-carrier-protein]:NADP+ oxidoreductase (EC 1.1.1.100, 2.3.1.85, 2.3.1.86), no gene assigned.
- (R)-3-Hydroxyoctanoyl-[acyl-carrier protein] ⇌ H2O + (2E)-Octenoyl-[acp] in the cytosol. (3R)-3-Hydroxybutanoyl-[acyl-carrier-protein] hydro-lyase (EC 2.3.1.85, 2.3.1.86, 4.2.1.58, 4.2.1.59, 4.2.1.61), no gene assigned.
- ATP + CoA + H+ + Palmitate → PPi + AMP + Palmitoyl-CoA in the cytosol. Palmitate:CoA ligase (AMP-forming) (EC 6.2.1.3), no gene assigned.
- (R)-3-Hydroxybutanoyl-[acyl-carrier protein] ⇌ H2O + But-2-enoyl-[acyl-carrier protein] in the cytosol. (3R)-3-Hydroxybutanoyl-[acyl-carrier-protein] hydro-lyase (EC 4.2.1.58), no gene assigned.
- NADPH + H+ + 3-Oxostearoyl-[acp] → NADP + 3-Hydroxystearoyl-[acp] in the cytosol. 3oxoacyl-acp reductase (c18:0) (EC 1.1.1.100), no gene assigned.
- H2O + (2E)-Octadecenoyl-[acp] → 3-Hydroxystearoyl-[acp] in the cytosol. 3hydroxyacyl-acp dehydratase (c18:0) (EC 4.2.1.-), no gene assigned.